Cell division > cell cycle organisation > cell cycle control > MuvB/DREAM regulatory complexes
Oryza sativa Japonica Group, MapMan bin assignment (MapMan store resource 541)

Identifier: 13.2.1.9
Parent bin: Cell division > cell cycle organisation > cell cycle control
Child terms with annotated genes: Cell division > cell cycle organisation > cell cycle control > MuvB/DREAM regulatory complexes > component ALY (2); Cell division > cell cycle organisation > cell cycle control > MuvB/DREAM regulatory complexes > component LIN52-like (2); Cell division > cell cycle organisation > cell cycle control > MuvB/DREAM regulatory complexes > component TCX5/6 (3); Cell division > cell cycle organisation > cell cycle control > MuvB/DREAM regulatory complexes > E2F-DP dimer (6)

Cell division > cell cycle organisation > cell cycle control > MuvB/DREAM regulatory complexes > component ALY (2):
LOC4327312 LOC9272548

Cell division > cell cycle organisation > cell cycle control > MuvB/DREAM regulatory complexes > component LIN52-like (2):
LOC4335012, LOC4347778

Cell division > cell cycle organisation > cell cycle control > MuvB/DREAM regulatory complexes > component TCX5/6 (3):
- LOC4327019 (protein tesmin/TSO1-like CXC 5)
- LOC4345404 (protein tesmin/TSO1-like CXC 5)
- LOC9267410 (protein tesmin/TSO1-like CXC 6)

Cell division > cell cycle organisation > cell cycle control > MuvB/DREAM regulatory complexes > E2F-DP dimer (6):
- LOC4325274 (transcription factor-like protein DPB)
- LOC4329577 (transcription factor E2FB)
- LOC4331648 (transcription factor-like protein DPB)
- LOC4335808 (transcription factor E2FA)
- LOC4351555 (transcription factor E2FA)
- LOC9266406 (transcription factor E2FC)
